Organism: Erythrobacter litoralis. Proteins placed by automatic annotation (unreviewed entries).

Other members. Genes: EH32_15750 (A0A074MGW6)

Pathway: protein glycosylation (protein modification) in Erythrobacter litoralis.
